EMBL GEMs Anaerosporomusa subterranea RU4: Aromatic Compound degradation
Organism: Anaerosporomusa subterranea RU4
4 reactions and 3 genes.
The model file names no subsystems; reactions are grouped by the subsystem or pathway that their identifiers have in BiGG, VMH, KEGG or MetaCyc, so a group may be only a fragment of its pathway.

reaction | equation | compartment | EC | gene rule | PMID
Benzoylsuccinyl-CoA thiolase | CoA + 4 H+ + O-Succinylbenzoyl-CoA ⇌ Succinyl-CoA + Benzoyl-CoA | cytosol | - | - | -
Succinyl:benzoate CoA transferase | 4 H+ + Succinyl-CoA + Benzoate ⇌ Succinate + Benzoyl-CoA | cytosol | - | - | -
Succinyl:4-hydroxybenzoate CoA transferase | 4-Hydroxybenzoate + Succinyl-CoA ⇌ Succinate + 4 hydroxybenoyl CoA | cytosol | - | - | -
4-hydroxybenzoylCoA reducatse | 6 H+ + 4 hydroxybenoyl CoA + Ferredoxin (reduced form 4:2) → H2O + Benzoyl-CoA + Ferredoxin (oxidized form 4:2) | cytosol | - | WP_066237420.1 and WP_066238335.1 and WP_082816691.1 | -

Genes: WP_066237420.1, WP_066238335.1, WP_082816691.1